# Protein modification > phosphorylation > CMGC protein kinase superfamily > CDK protein kinase families > protein kinase (CDKA)

Organism: Petunia axillaris
Source: MapMan bin assignment (PLAZA 5.0)

Genes assigned to this bin (1):
- Peaxi162Scf00699g00210

Identifier: 18.4.3.1.1
Parent bin: Protein modification > phosphorylation > CMGC protein kinase superfamily > CDK protein kinase families
